A KEGG organism pathway
Organism: Chlorocebus sabaeus (green monkey) (Eukaryotes > Animals > Mammals > Primates)
Genes are placed on KEGG's reference pathway by orthology. The organism may not use every step.

## Reaction sequence 1
Step 1: UDP-N-acetyl-alpha-D-glucosamine => N-Acetyl-D-mannosamine. UDP-N-acetyl-alpha-D-glucosamine + H2O <=> N-Acetyl-D-mannosamine + UDP (R00414, EC 3.2.1.183). Catalysed by bifunctional UDP-N-acetylglucosamine 2-epimerase / N-acetylmannosamine kinase: GNE (103219192).
Step 2: N-Acetyl-D-mannosamine => N-Acetyl-D-mannosamine 6-phosphate. ATP + N-Acetyl-D-mannosamine <=> ADP + N-Acetyl-D-mannosamine 6-phosphate (R02705, EC 2.7.1.60). Catalysed by bifunctional UDP-N-acetylglucosamine 2-epimerase / N-acetylmannosamine kinase: GNE.
Step 3: N-Acetyl-D-mannosamine 6-phosphate <=> N-Acetylneuraminate 9-phosphate. N-Acetylneuraminate 9-phosphate + Orthophosphate <=> N-Acetyl-D-mannosamine 6-phosphate + Phosphoenolpyruvate + H2O (R04435, EC 2.5.1.56, 2.5.1.57). Catalysed by sialic acid synthase: NANS (103219150).
Step 4: N-Acetylneuraminate 9-phosphate => N-Acetylneuraminate. N-Acetylneuraminate 9-phosphate + H2O <=> N-Acetylneuraminate + Orthophosphate (R01805, EC 3.1.3.29). Catalysed by N-acylneuraminate-9-phosphatase: NANP (103247037).
Step 5: N-Acetylneuraminate <=> CMP-N-acetylneuraminate. CTP + N-Acetylneuraminate <=> Diphosphate + CMP-N-acetylneuraminate (R01117, EC 2.7.7.43). Catalysed by N-acylneuraminate/3-deoxy-D-glycero-D-galacto-nononate cytidylyltransferase: CMAS (103218742).
Step 6: CMP-N-acetylneuraminate => CMP-N-glycoloylneuraminate. CMP-N-acetylneuraminate + 2 Ferrocytochrome b5 + Oxygen + 2 H+ <=> CMP-N-glycoloylneuraminate + 2 Ferricytochrome b5 + H2O (R01115, EC 1.14.18.2). Catalysed by CMP-N-acetylneuraminate monooxygenase: 103222034.

## Reaction sequence 2
Step 1: GDP-mannose => GDP-4-dehydro-6-deoxy-D-mannose. GDP-mannose <=> GDP-4-dehydro-6-deoxy-D-mannose + H2O (R00888, EC 4.2.1.47). Catalysed by GDPmannose 4,6-dehydratase: GMDS (103222300).
Step 2: GDP-4-dehydro-6-deoxy-D-mannose => GDP-L-fucose. GDP-L-fucose + NADP+ <=> GDP-4-dehydro-6-deoxy-D-mannose + NADPH + H+ (R05692, EC 1.1.1.271). Catalysed by GDP-L-fucose synthase: GFUS (103237574).

## Further reactions
- UDP-glucose => UDP-glucuronate. UDP-glucose + H2O + 2 NAD+ <=> UDP-glucuronate + 2 NADH + 2 H+ (R00286, EC 1.1.1.22). Catalysed by UDPglucose 6-dehydrogenase: UGDH (103246199).
- dTDP-glucose => dTDP-4-oxo-6-deoxy-D-glucose. dTDP-glucose <=> dTDP-4-oxo-6-deoxy-D-glucose + H2O (R06513, EC 4.2.1.46). Catalysed by dTDP-glucose 4,6-dehydratase: TGDS (103214665).
- D-Mannose 6-phosphate => 3-Deoxy-D-glycero-D-galacto-non-2-ulopyranosonate 9-phosphate. Phosphoenolpyruvate + D-Mannose 6-phosphate + H2O <=> 3-Deoxy-D-glycero-D-galacto-non-2-ulopyranosonate 9-phosphate + Orthophosphate (R11439, EC 2.5.1.132). Catalysed by sialic acid synthase: NANS.
- 3-Deoxy-D-glycero-D-galacto-non-2-ulopyranosonate => CMP-3-deoxy-D-glycero-D-galacto-non-2-ulopyranosonate. CTP + 3-Deoxy-D-glycero-D-galacto-non-2-ulopyranosonate <=> Diphosphate + CMP-3-deoxy-D-glycero-D-galacto-non-2-ulopyranosonate (R11441, EC 2.7.7.92). Catalysed by N-acylneuraminate/3-deoxy-D-glycero-D-galacto-nononate cytidylyltransferase: CMAS.
- D-Mannose 1-phosphate <=> GDP-mannose. GTP + D-Mannose 1-phosphate <=> Diphosphate + GDP-mannose (R00885, EC 2.7.7.13). Catalysed by mannose-1-phosphate guanylyltransferase: GMPPA (103217916), GMPPB (103227639).
- Ferrocytochrome b5 + N-Acetylneuraminate => Ferricytochrome b5 + N-Glycoloyl-neuraminate. N-Acetylneuraminate + 2 Ferrocytochrome b5 + Oxygen + 2 H+ <=> N-Glycoloyl-neuraminate + 2 Ferricytochrome b5 + H2O (R01803, EC 1.14.18.2). Catalysed by CMP-N-acetylneuraminate monooxygenase: 103222034.
- N-Glycoloyl-neuraminate <=> CMP-N-glycoloylneuraminate. CTP + N-Glycoloyl-neuraminate <=> Diphosphate + CMP-N-glycoloylneuraminate (R04215, EC 2.7.7.43). Catalysed by N-acylneuraminate/3-deoxy-D-glycero-D-galacto-nononate cytidylyltransferase: CMAS.
- Ferricytochrome b5 => Ferrocytochrome b5. NADH + 2 Ferricytochrome b5 <=> NAD+ + 2 Ferrocytochrome b5 + H+ (R00100, EC 1.6.2.2). Catalysed by cytochrome-b5 reductase: CYB5R3 (103223639), CYB5R5 (103224775), CYB5R1 (103230295), CYB5R4 (103240023), CYB5R2 (103241038).
- N-Acetylneuraminate => N-Acetyl-D-mannosamine. N-Acetylneuraminate <=> N-Acetyl-D-mannosamine + Pyruvate (R01811, EC 4.1.3.3). Catalysed by N-acetylneuraminate lyase: NPL (103230464).
- D-Glucose 1-phosphate <=> UDP-glucose. UTP + D-Glucose 1-phosphate <=> Diphosphate + UDP-glucose (R00289, EC 2.7.7.9). Catalysed by UTP--glucose-1-phosphate uridylyltransferase: UGP2 (103220171).
- N-Acetyl-alpha-D-glucosamine 1-phosphate => UDP-N-acetyl-alpha-D-glucosamine. UTP + N-Acetyl-alpha-D-glucosamine 1-phosphate <=> Diphosphate + UDP-N-acetyl-alpha-D-glucosamine (R00416, EC 2.7.7.23). Catalysed by UDP-N-acetylglucosamine/UDP-N-acetylgalactosamine diphosphorylase: UAP1 (103223657), UAP1L1 (103239583).

This pathway is O-Antigen nucleotide sugar biosynthesis - Chlorocebus sabaeus (green monkey).
KEGG pathway csab00541
Class: Metabolism > Glycan biosynthesis and metabolism

## Modules complete in this genome
- CMP-Neu5Ac/Neu5Gc biosynthesis, animals, UDP-GlcNAc => CMP-Neu5Ac => CMP-Neu5Gc (M00955)
- GDP-L-Fuc biosynthesis, GDP-Man => GDP-L-Fuc (M01016)
